RNA processing > organelle machinery > pre-mRNA splicing > mitochondrial RNA splicing > group-II intron splicing
Zoysia japonica ssp. nagirizaki, MapMan bin assignment (PLAZA 5.0)

Identifier: 16.11.4.2.1
Parent bin: RNA processing > organelle machinery > pre-mRNA splicing > mitochondrial RNA splicing
Child terms with annotated genes: RNA processing > organelle machinery > pre-mRNA splicing > mitochondrial RNA splicing > group-II intron splicing > splicing factor (MISF26) (1); RNA processing > organelle machinery > pre-mRNA splicing > mitochondrial RNA splicing > group-II intron splicing > splicing factor (MISF74) (1); RNA processing > organelle machinery > pre-mRNA splicing > mitochondrial RNA splicing > group-II intron splicing > splicing factor (WTF9) (1)

RNA processing > organelle machinery > pre-mRNA splicing > mitochondrial RNA splicing > group-II intron splicing > splicing factor (MISF26) (1):
- Zjn_sc00011.1.g05460.1.am.mk

RNA processing > organelle machinery > pre-mRNA splicing > mitochondrial RNA splicing > group-II intron splicing > splicing factor (MISF74) (1):
- Zjn_sc00122.1.g00610.1.sm.mk

RNA processing > organelle machinery > pre-mRNA splicing > mitochondrial RNA splicing > group-II intron splicing > splicing factor (WTF9) (1):
Zjn_sc00013.1.g06430.1.am.mk
